Pathway: Pantothenate and CoA biosynthesis - Pseudogemmobacter blasticus
KEGG pathway rbl00770
Organism: Pseudogemmobacter blasticus (Prokaryotes > Bacteria > Alphaproteobacteria > Pseudogemmobacter)
Projected from a reference pathway through KEGG orthologs, so not all of it need apply to this organism.
Class: Metabolism > Metabolism of cofactors and vitamins

Coenzyme A biosynthesis, pantothenate => CoA (module M00120, complete in this genome)
1) Pantothenate => D-4'-Phosphopantothenate. ATP + Pantothenate <=> ADP + D-4'-Phosphopantothenate (R03018, EC 2.7.1.33). Catalysed by type III pantothenate kinase: B6K69_00525.
2) D-4'-Phosphopantothenate => (R)-4'-Phosphopantothenoyl-L-cysteine. CTP + D-4'-Phosphopantothenate + L-Cysteine <=> CMP + Diphosphate + (R)-4'-Phosphopantothenoyl-L-cysteine (R04231, EC 6.3.2.5). Catalysed by phosphopantothenoylcysteine decarboxylase / phosphopantothenate---cysteine ligase: B6K69_06640.
3) (R)-4'-Phosphopantothenoyl-L-cysteine => Pantetheine 4'-phosphate. (R)-4'-Phosphopantothenoyl-L-cysteine <=> Pantetheine 4'-phosphate + CO2 (R03269, EC 4.1.1.36). Catalysed by phosphopantothenoylcysteine decarboxylase / phosphopantothenate---cysteine ligase: B6K69_06640.
4) Pantetheine 4'-phosphate <=> Dephospho-CoA. ATP + Pantetheine 4'-phosphate <=> Diphosphate + Dephospho-CoA (R03035, EC 2.7.7.3). Catalysed by pantetheine-phosphate adenylyltransferase: B6K69_02320.
5) Dephospho-CoA => CoA. ATP + Dephospho-CoA <=> ADP + CoA (R00130, EC 2.7.1.24). Catalysed by dephospho-CoA kinase: B6K69_10925.

Pyrimidine degradation, uracil => beta-alanine, thymine => 3-aminoisobutanoate (module M00046, complete in this genome)
1) Uracil <=> 5,6-Dihydrouracil. 5,6-Dihydrouracil + NAD+ <=> Uracil + NADH + H+ (R00977, EC 1.3.1.1). Catalysed by dihydropyrimidine dehydrogenase (NAD+) subunit PreT: B6K69_04225; dihydropyrimidine dehydrogenase (NAD+) subunit PreA: B6K69_04215.
2) 5,6-Dihydrouracil => 3-Ureidopropionate. 5,6-Dihydrouracil + H2O <=> 3-Ureidopropionate (R02269, EC 3.5.2.2). Catalysed by dihydropyrimidinase: B6K69_04180.
3) 3-Ureidopropionate => beta-Alanine. 3-Ureidopropionate + H2O <=> beta-Alanine + CO2 + Ammonia (R00905, EC 3.5.1.6). Catalysed by beta-ureidopropionase / N-carbamoyl-L-amino-acid hydrolase: B6K69_04185.
4) New starting compound: Thymine => (R)-5,6-Dihydrothymine. (R)-5,6-Dihydrothymine + NAD+ <=> Thymine + NADH + H+ (R11026, EC 1.3.1.1). Catalysed by dihydropyrimidine dehydrogenase (NAD+) subunit PreT: B6K69_04225; dihydropyrimidine dehydrogenase (NAD+) subunit PreA: B6K69_04215.
5) (R)-5,6-Dihydrothymine => (R)-3-Ureidoisobutyrate. (R)-5,6-Dihydrothymine + H2O <=> (R)-3-Ureidoisobutyrate (R03055, EC 3.5.2.2). Catalysed by dihydropyrimidinase: B6K69_04180.
6) (R)-3-Ureidoisobutyrate => (R)-3-Amino-2-methylpropanoate. (R)-3-Ureidoisobutyrate + H2O <=> (R)-3-Amino-2-methylpropanoate + CO2 + Ammonia (R04666, EC 3.5.1.6). Catalysed by beta-ureidopropionase / N-carbamoyl-L-amino-acid hydrolase: B6K69_04185.

Pantothenate biosynthesis, valine/L-aspartate => pantothenate (module M00119, partly present)
1) L-Valine <=> 3-Methyl-2-oxobutanoic acid. L-Valine + 2-Oxoglutarate <=> 3-Methyl-2-oxobutanoic acid + L-Glutamate (R01214, EC 2.6.1.42). Catalysed by branched-chain amino acid aminotransferase: B6K69_11880.
2) 3-Methyl-2-oxobutanoic acid => 2-Dehydropantoate. 5,10-Methylenetetrahydrofolate + 3-Methyl-2-oxobutanoic acid + H2O <=> Tetrahydrofolate + 2-Dehydropantoate (R01226, EC 2.1.2.11). Catalysed by 3-methyl-2-oxobutanoate hydroxymethyltransferase: B6K69_08725.
3) 2-Dehydropantoate <=> (R)-Pantoate. Reaction R02472. No gene is listed for this step.
4) New starting compound: L-Aspartate => beta-Alanine. Reaction R00489. No gene is listed for this step.
5) (R)-Pantoate + beta-Alanine => Pantothenate. ATP + (R)-Pantoate + beta-Alanine <=> AMP + Diphosphate + Pantothenate (R02473, EC 6.3.2.1). Catalysed by pantoate--beta-alanine ligase: B6K69_08720.

Further reactions
- 3-Aminopropanal => beta-Alanine. 3-Aminopropanal + NAD+ + H2O <=> beta-Alanine + NADH + H+ (R00904, EC 1.2.1.3). Catalysed by aldehyde dehydrogenase (NAD+): B6K69_00150, B6K69_09005, B6K69_13225, B6K69_16785.
- Pantetheine 4'-phosphate <=> Dephospho-CoA. Dephospho-CoA + H2O <=> Pantetheine 4'-phosphate + AMP (R03036, EC 3.6.1.9). Catalysed by nucleoside triphosphate diphosphatase: B6K69_01780.
- CoA + Apo-[acyl-carrier protein] => Acyl-carrier protein + Adenosine 3',5'-bisphosphate. CoA + Apo-[acyl-carrier protein] <=> Adenosine 3',5'-bisphosphate + Acyl-carrier protein (R01625, EC 2.7.8.7). Catalysed by holo-[acyl-carrier protein] synthase: B6K69_12705.
- Pyruvate => (S)-2-Acetolactate. (S)-2-Acetolactate + CO2 <=> 2 Pyruvate (R00226, EC 2.2.1.6). Catalysed by acetolactate synthase I/II/III large subunit: B6K69_00290, B6K69_07065; acetolactate synthase I/III small subunit: B6K69_00285.
- (S)-2-Acetolactate => (R)-2,3-Dihydroxy-3-methylbutanoate. (R)-2,3-Dihydroxy-3-methylbutanoate + NADP+ <=> (S)-2-Acetolactate + NADPH + H+ (R04439, EC 1.1.1.86). Catalysed by ketol-acid reductoisomerase: B6K69_16780.
- (R)-2,3-Dihydroxy-3-methylbutanoate => 3-Methyl-2-oxobutanoic acid. (R)-2,3-Dihydroxy-3-methylbutanoate <=> 3-Methyl-2-oxobutanoic acid + H2O (R04441, EC 4.2.1.9). Catalysed by dihydroxy-acid dehydratase: B6K69_08660.
- Pantetheine => Pantetheine 4'-phosphate. ATP + Pantetheine <=> ADP + Pantetheine 4'-phosphate (R02971, EC 2.7.1.33). Catalysed by type III pantothenate kinase: B6K69_00525.
- N-((R)-Pantothenoyl)-L-cysteine => (R)-4'-Phosphopantothenoyl-L-cysteine. ATP + N-((R)-Pantothenoyl)-L-cysteine <=> ADP + (R)-4'-Phosphopantothenoyl-L-cysteine (R04391, EC 2.7.1.33). Catalysed by type III pantothenate kinase: B6K69_00525.

Modules complete in this genome
- Valine/isoleucine biosynthesis, pyruvate => valine / 2-oxobutanoate => isoleucine (M00019)
- Pyrimidine degradation, uracil => beta-alanine, thymine => 3-aminoisobutanoate (M00046)
- Coenzyme A biosynthesis, pantothenate => CoA (M00120)
